S-methyl-5'-thioadenosine degradation I

Organism: Bacillus subtilis 168
Source: BsubCyc 2.6
This pathway was predicted computationally in this organism.

Reactions in order:
1. S-methyl-5'-thioadenosine + H2O => S-methyl-5-thio-D-ribose + adenine (EC 3.2.2.16; METHYLTHIOADENOSINE-NUCLEOSIDASE-RXN)
   enzyme: methylthioadenosine nucleosidase, encoded by mtnN (BSU27270); evidence: experimental, PMID 10574451
2. ATP + S-methyl-5-thio-D-ribose => H+ + ADP + S-methyl-5-thio-α-D-ribose 1-phosphate (EC 2.7.1.100; 5-METHYLTHIORIBOSE-KINASE-RXN)
   enzyme: methylthioribose kinase (methionine salvage pathway), encoded by mtnK (BSU13560)

Genes (2): mtnN, mtnK

Identifier: PWY-6754
Pathway class: S-methyl-5'-thioadenosine Degradation
Part of: methionine salvage I (bacteria and plants)
Linked pathways: S-methyl-5-thio-α-D-ribose 1-phosphate -> S-methyl-5-thio-α-D-ribose 1-phosphate degradation I; S-methyl-5'-thioadenosine -> spermidine biosynthesis I
Evidence: computational
